Pathway: Biosynthesis of various plant secondary metabolites - Lysinibacillus macroides
KEGG pathway lmac00999
Organism: Lysinibacillus macroides (Prokaryotes > Bacteria > Bacilli > Lysinibacillus)
The steps and any description are KEGG's general ones. This genome's genes are matched to them by orthology.
Class: Metabolism > Biosynthesis of other secondary metabolites

## Reactions
L-Methionine => S-Adenosyl-L-methionine. Orthophosphate + Diphosphate + S-Adenosyl-L-methionine <=> ATP + L-Methionine + H2O (R00177, EC 2.5.1.6). Catalysed by S-adenosylmethionine synthetase: I6G82_01930, I6G82_22690.
3-Dehydroshikimate => 3,5-Dehydroshikimate. 3-Dehydroshikimate + NADP+ <=> 3,5-Dehydroshikimate + NADPH + H+ (R12885, EC 1.1.1.25). Catalysed by shikimate dehydrogenase: aroE (I6G82_04310).
